Arginine and proline metabolism - Francisella philomiragia GA01-2794
KEGG pathway fpz00330
Organism: Francisella philomiragia GA01-2794 (Prokaryotes > Bacteria > other Gammaproteobacteria > Francisella)
Projected from a reference pathway through KEGG orthologs, so not all of it need apply to this organism.
Class: Metabolism > Amino acid metabolism

Proline biosynthesis, glutamate => proline (module M00015, complete in this genome):
1) L-Glutamate => L-Glutamyl 5-phosphate. ATP + L-Glutamate <=> ADP + L-Glutamyl 5-phosphate (R00239, EC 2.7.2.11). Catalysed by glutamate 5-kinase: proB (LA55_189).
2) L-Glutamyl 5-phosphate => L-Glutamate 5-semialdehyde. L-Glutamate 5-semialdehyde + Orthophosphate + NADP+ <=> L-Glutamyl 5-phosphate + NADPH + H+ (R03313, EC 1.2.1.41). Catalysed by glutamate-5-semialdehyde dehydrogenase: proA (LA55_190).
3) L-Glutamate 5-semialdehyde <=> (S)-1-Pyrroline-5-carboxylate. L-Glutamate 5-semialdehyde <=> (S)-1-Pyrroline-5-carboxylate + H2O (R03314). Non-enzymatic.
4) (S)-1-Pyrroline-5-carboxylate <=> L-Proline. L-Proline + NADP+ <=> (S)-1-Pyrroline-5-carboxylate + NADPH + H+ (R01251, EC 1.5.1.2). Catalysed by pyrroline-5-carboxylate reductase: proC (LA55_1702).

Proline degradation, proline => glutamate (module M00970, complete in this genome):
1) L-Proline => (S)-1-Pyrroline-5-carboxylate. L-Proline + Quinone <=> (S)-1-Pyrroline-5-carboxylate + Hydroquinone (R01253, EC 1.5.5.2). Catalysed by RHH-type transcriptional regulator, proline utilization regulon repressor / proline dehydrogenase / delta 1-pyrroline-5-carboxylate dehydrogenase: LA55_1190.
2) (S)-1-Pyrroline-5-carboxylate <=> L-Glutamate 5-semialdehyde. L-Glutamate 5-semialdehyde <=> (S)-1-Pyrroline-5-carboxylate + H2O (R03314). Non-enzymatic.
3) L-Glutamate 5-semialdehyde => L-Glutamate. L-Glutamate 5-semialdehyde + NADP+ + H2O <=> L-Glutamate + NADPH + H+ (R13148, EC 1.2.1.88). Catalysed by RHH-type transcriptional regulator, proline utilization regulon repressor / proline dehydrogenase / delta 1-pyrroline-5-carboxylate dehydrogenase: LA55_1190.

Proline metabolism (module M00972, partly present):
1) L-Ornithine <=> L-Glutamate 5-semialdehyde. L-Ornithine + 2-Oxoglutarate <=> L-Glutamate 5-semialdehyde + L-Glutamate (R00667, EC 2.6.1.13). Catalysed by ornithine--oxo-acid transaminase: rocD (LA55_253).
2) L-Glutamate 5-semialdehyde <=> (S)-1-Pyrroline-5-carboxylate. L-Glutamate 5-semialdehyde <=> (S)-1-Pyrroline-5-carboxylate + H2O (R03314). Non-enzymatic.
3) (S)-1-Pyrroline-5-carboxylate <=> L-Proline. L-Proline + NAD+ <=> (S)-1-Pyrroline-5-carboxylate + NADH + H+ (R01248, EC 1.5.1.2). Catalysed by pyrroline-5-carboxylate reductase: proC. Alternatively: Reaction R01251 (proC), as in step 4 of module M00015.
4) L-Proline => (S)-1-Pyrroline-5-carboxylate. Reaction R01253 (LA55_1190), as in step 1 of module M00970.

Further reactions:
* L-Arginine => L-Ornithine. L-Arginine + H2O <=> L-Ornithine + Urea (R00551, EC 3.5.3.1). Catalysed by arginase: LA55_1679.
* L-Glutamate 5-semialdehyde => L-Glutamate. L-Glutamate 5-semialdehyde + NAD+ + H2O <=> L-Glutamate + NADH + H+ (R00245, EC 1.2.1.88). Catalysed by RHH-type transcriptional regulator, proline utilization regulon repressor / proline dehydrogenase / delta 1-pyrroline-5-carboxylate dehydrogenase: LA55_1190.
* (S)-1-Pyrroline-5-carboxylate => L-Glutamate. (S)-1-Pyrroline-5-carboxylate + NAD+ + 2 H2O <=> L-Glutamate + NADH + H+ (R00707, EC 1.2.1.88). Catalysed by RHH-type transcriptional regulator, proline utilization regulon repressor / proline dehydrogenase / delta 1-pyrroline-5-carboxylate dehydrogenase: LA55_1190.
* L-1-Pyrroline-3-hydroxy-5-carboxylate => Hydroxyproline. Hydroxyproline + NAD+ <=> L-1-Pyrroline-3-hydroxy-5-carboxylate + NADH + H+ (R03291, EC 1.5.1.2). Catalysed by pyrroline-5-carboxylate reductase: proC.
* L-1-Pyrroline-3-hydroxy-5-carboxylate => Hydroxyproline. Hydroxyproline + NADP+ <=> L-1-Pyrroline-3-hydroxy-5-carboxylate + NADPH + H+ (R03293, EC 1.5.1.2). Catalysed by pyrroline-5-carboxylate reductase: proC.
* L-4-Hydroxyglutamate semialdehyde => L-erythro-4-Hydroxyglutamate. L-erythro-4-Hydroxyglutamate + NADH + H+ <=> L-4-Hydroxyglutamate semialdehyde + NAD+ + H2O (R05051, EC 1.2.1.88). Catalysed by RHH-type transcriptional regulator, proline utilization regulon repressor / proline dehydrogenase / delta 1-pyrroline-5-carboxylate dehydrogenase: LA55_1190.
* L-erythro-4-Hydroxyglutamate => (4R)-4-Hydroxy-2-oxoglutarate. L-erythro-4-Hydroxyglutamate + 2-Oxoglutarate <=> (4R)-4-Hydroxy-2-oxoglutarate + L-Glutamate (R05052, EC 2.6.1.1). Catalysed by aspartate aminotransferase: LA55_1205, LA55_2025, LA55_406.
* L-1-Pyrroline-3-hydroxy-5-carboxylate => L-erythro-4-Hydroxyglutamate. L-1-Pyrroline-3-hydroxy-5-carboxylate + NAD+ + 2 H2O <=> L-erythro-4-Hydroxyglutamate + NADH + H+ (R04444, EC 1.2.1.88). Catalysed by RHH-type transcriptional regulator, proline utilization regulon repressor / proline dehydrogenase / delta 1-pyrroline-5-carboxylate dehydrogenase: LA55_1190.
* L-1-Pyrroline-3-hydroxy-5-carboxylate => L-erythro-4-Hydroxyglutamate. L-1-Pyrroline-3-hydroxy-5-carboxylate + NADP+ + 2 H2O <=> L-erythro-4-Hydroxyglutamate + NADPH + H+ (R04445, EC 1.2.1.88). Catalysed by RHH-type transcriptional regulator, proline utilization regulon repressor / proline dehydrogenase / delta 1-pyrroline-5-carboxylate dehydrogenase: LA55_1190.
* L-Ornithine <=> L-Proline. L-Ornithine <=> L-Proline + Ammonia (R00671, EC 4.3.1.12). Catalysed by ornithine cyclodeaminase: LA55_1680.
* Peptide => L-Proline. Peptide + H2O <=> L-Proline + Peptide (R00135, EC 3.4.11.5). Catalysed by proline iminopeptidase: pip (LA55_2031).

Compounds on the reference map, across all species:
Peptide; S-Adenosyl-L-methionine; Pyruvate; L-Glutamate; Glyoxylate; L-Arginine; L-Ornithine; Urea; Putrescine; L-Proline; Agmatine; Sarcosine; p-Coumaroyl-CoA; Creatine; Spermidine; 4-Aminobutanoate; Feruloyl-CoA; 5-Aminopentanoate; N-Carbamoylputrescine; L-Aspartate 4-semialdehyde; Nitric oxide; 4-Aminobutyraldehyde; Guanidinoacetate; Spermine; D-Proline; Creatinine; Homocarnosine; 1,3-Diaminopropane; 4-Guanidinobutanoate; N-Carbamoylsarcosine; 5-Amino-2-oxopentanoic acid; S-Adenosylmethioninamine; Hydroxyproline; L-Glutamate 5-semialdehyde; N-Acetyl-L-glutamate 5-semialdehyde; Nopaline; Phosphocreatine; N-Methylhydantoin; 4-Guanidinobutanal; N-Acetylputrescine; 4-Acetamidobutanoate; 4-Guanidinobutanamide; Phosphoguanidinoacetate; L-Glutamyl 5-phosphate; N2-Succinyl-L-arginine; Norspermidine; N2-Succinyl-L-ornithine; 1-Pyrroline-2-carboxylate; 5-Guanidino-2-oxopentanoate; (S)-1-Pyrroline-5-carboxylate; Octopine; L-1-Pyrroline-3-hydroxy-5-carboxylate; trans-3-Hydroxy-L-proline; N-Succinyl-L-glutamate; N-Succinyl-L-glutamate 5-semialdehyde; N(omega)-Hydroxyarginine; N4-Acetylaminobutanal; L-4-Hydroxyglutamate semialdehyde; L-Arginine phosphate; (4R)-4-Hydroxy-2-oxoglutarate; L-erythro-4-Hydroxyglutamate; Feruloylputrescine; gamma-L-Glutamylputrescine; gamma-Glutamyl-gamma-aminobutyraldehyde; 4-(L-gamma-Glutamylamino)butanoate; Carboxyspermidine; Carboxynorspermidine; p-Coumaroylputrescine; cis-3-Hydroxy-L-proline; N1-(3-Aminopropyl)agmatine; N1-[(S)-3-amino-3-carboxypropyl]agmatine

Modules complete in this genome:
* Proline biosynthesis, glutamate => proline (M00015)
* Proline degradation, proline => glutamate (M00970)

Related pathways:
* Citrate cycle (TCA cycle); Arginine biosynthesis; Alanine, aspartate and glutamate metabolism; Glycine, serine and threonine metabolism; Cysteine and methionine metabolism; Lysine degradation; beta-Alanine metabolism; D-Amino acid metabolism; Glutathione metabolism; Glyoxylate and dicarboxylate metabolism; Butanoate metabolism; Pantothenate and CoA biosynthesis
